Arsenophonus apicola aApi_AU
============================

Carbohydrate-active enzymes of this genome, by CAZy family (locus or protein name [GenBank protein]).
Taxonomy ID: 2879119
Lineage: cellular organisms; Bacteria; Pseudomonadati; Pseudomonadota; Gammaproteobacteria; Enterobacterales; Morganellaceae; Arsenophonus
Glycoside Hydrolases (GH) in 21 proteins; GlycosylTransferases (GT) in 34 proteins; Carbohydrate Esterases (CE) in 2 proteins; Auxiliary Activitys (AA) in 6 proteins; Carbohydrate-Binding Modules (CBM) in 4 proteins

GH3 (2): QG404_07040 (NagZ) [WGO84618.1]; QG404_12885 [WGO83219.1]
GH23 (5): QG404_04000 (SltY) [WGO84073.1]; QG404_00050 [WGO82154.1]; QG404_05755 (MltF) [WGO84392.1]; QG404_09225 [WGO82566.1]; QG404_11365 (MltC) [WGO82939.1]
GH23+CBM50+CBM50 (1): QG404_11740 (MltD) [WGO83008.1]
GH24 (3): QG404_12540 (fragment) [WGO83156.1]; QG404_01190 [WGO82311.1]; QG404_06455 (fragment) [WGO84514.1]
GH36 (1): QG404_05205 [WGO84291.1]
GH65 (1): QG404_12945 [WGO83229.1]
GH68 (2): QG404_04625 [WGO84184.1]; QG404_11430 [WGO82949.1]
GH73 (1): QG404_09760 (FlgJ) [WGO82662.1]
GH103 (1): QG404_08655 [WGO82461.1]
GHnc (4): QG404_13550 [WGO83345.1]; QG404_00570 (fragment) [WGO82287.1]; QG404_00865 [WGO82290.1]; QG404_07005 (MltG) [WGO84611.1]
GT2 (5): QG404_01550 [WGO83641.1]; QG404_03905 [WGO84056.1]; QG404_12020 [WGO83060.1]; QG404_12960 [WGO83232.1]; QG404_09180 (ArnC) [WGO82558.1]
GT4 (5): QG404_01685 [WGO83668.1]; QG404_09990 [WGO82702.1]; QG404_01555 [WGO83642.1]; QG404_09335 (fragment) [WGO82586.1]; QG404_01585 [WGO83648.1]
GT8 (5): QG404_09350 [WGO82588.1]; QG404_01670 [WGO83665.1]; QG404_06615 [WGO84545.1]; QG404_00670 [WGO82197.1]; QG404_01675 (WaaO) [WGO83666.1]
GT9 (3): QG404_01690 (RfaQ) [WGO83669.1]; QG404_01635 (RfaF) [WGO83658.1]; QG404_01640 (RfaC) [WGO83659.1]
GT19 (1): QG404_03810 (LpxB) [WGO84830.1]
GT25 (2): QG404_12390 [WGO83127.1]; QG404_09345 [WGO82587.1]
GT26 (1): QG404_02105 (WecG) [WGO83740.1]
GT28 (1): QG404_04935 (MurG) [WGO84240.1]
GT30 (1): QG404_01650 (WaaA) [WGO83661.1]
GT51 (3): QG404_11800 (MrcB) [WGO83020.1]; QG404_13110 (MtgA) [WGO83260.1]; QG404_01345 (MrcA) [WGO83604.1]
GT56 (1): QG404_02095 [WGO83738.1]
GT83 (1): QG404_09165 (ArnT) [WGO82555.1]
GT119 (2): QG404_04930 (FtsW) [WGO84239.1]; QG404_10875 (MrdB) [WGO82860.1]
GT120 (1): QG404_02100 (WzyE) [WGO83739.1]
GT121 (1): QG404_01665 (RfaL) [WGO83664.1]
GTnc (1): QG404_12955 [WGO83231.1]
CE9 (1): QG404_10770 (NagA) [WGO82844.1]
CE11 (1): QG404_04965 (LpxC) [WGO84246.1]
AA10 (6): QG404_07815 [WGO84757.1]; QG404_04775 [WGO84211.1]; QG404_08785 [WGO82485.1]; QG404_08720 [WGO82472.1]; QG404_07205 [WGO84647.1]; QG404_09590 [WGO82633.1]
CBM50 (3): QG404_12105 (NlpD) [WGO83077.1]; QG404_08760 (MepM) [WGO82480.1]; QG404_06025 (LysM) [WGO84438.1]